# Polycomb repressive complex - Microplitis demolitor
KEGG pathway mdl03083
Organism: Microplitis demolitor (Eukaryotes > Animals > Insects > Hymenoptera)
The steps and any description are KEGG's general ones. This genome's genes are matched to them by orthology.
Class: Genetic Information Processing > Chromosome

[Genes]
  E(z) (103577404): histone-lysine N-methyltransferase E(z) [K11430; EC 2.1.1.356]
  103579696: polycomb protein eed-B [K11462]
  Su(z)12 (103576470): polycomb protein suz12-B [K11463]
  Caf1-55 (103574279): probable histone-binding protein Caf1 [K10752]
  Pcl (103569565): PHD finger protein 19 [K11485]
  jing (103579580): myb-like protein P [K17452]
  Jarid2 (103580144): protein Jumonji [K11478]
  calypso (103574461): ubiquitin carboxyl-terminal hydrolase calypso [K08588; EC 3.4.19.12]
  Asx (103573936): polycomb protein Asx isoform X2 [K11471]
  sxc (103572800): UDP-N-acetylglucosamine--peptide N-acetylglucosaminyltransferase 110 kDa subunit isoform X1 [K09667; EC 2.4.1.255]
  Hcf (103569438): host cell factor [K14966]
  103576420: transcriptional repressor protein YY1 isoform X1 [K09201]
  103574564: nuclear receptor coactivator 6 [K23219]
  FoxK (103572672): forkhead box protein K1 [K09404]
  Sce (103573663): E3 ubiquitin-protein ligase RING1 [K10695; EC 2.3.2.27]
  103580374: putative GPI-anchored protein PB15E9.01c [K11459]
  103575680: polyhomeotic-proximal chromatin protein isoform X1 [K11456]
  Scm (103570021): polycomb protein SCMH1 [K11461]
  103572029: polycomb protein Sfmbt isoform X1 [K26269]
  aurB (103573259): aurora kinase [K11479; EC 2.7.11.1]
  eff (103572253): ubiquitin-conjugating enzyme E2-17 kDa [K06689; EC 2.3.2.23]
  [EC:2.3.2.23]
  Usp16-45 (103574940): ubiquitin carboxyl-terminal hydrolase 16 isoform X1 [K11844; EC 3.4.19.12]
  RYBP (103577937): YY1-associated factor 2 [K11468]
  Kdm2 (103569639): jmjC domain-containing histone demethylation protein 1 [K10276; EC 1.14.11.27]
  SkpA (103571198): S-phase kinase-associated protein 1-like [K03094]
  103576604: E3 ubiquitin ligase complex SCF subunit sconC [K03094]
  103580591: E3 ubiquitin ligase complex SCF subunit sconC [K03094]
  103580592: SCF ubiquitin ligase complex protein SKP1a [K03094]
  Usp7 (103576238): ubiquitin carboxyl-terminal hydrolase 7 isoform X2 [K11838; EC 3.4.19.12]
  l(3)73Ah (103569996): polycomb group RING finger protein 3 [K11488]
  CkIIbeta (103580509): casein kinase II subunit beta isoform X1 [K03115]
  wap (103569310): DDB1- and CUL4-associated factor 7 [K11805]
  103579919: testis-expressed sequence 10 protein homolog [K14827]
  103569654: CREB-binding protein [K04498; EC 2.3.1.48]
  Dp (103571099): transcription factor Dp-1 [K04683]
  103570981: protein max [K04453]
  Max (103575907): protein max isoform X1 [K04453]
  l(3)mbt (103571995): lethal(3)malignant brain tumor-like protein 3 [K24387]
  wds (103573871): protein will die slowly [K14963]
  103577700: protein will die slowly-like [K14963]
  HDAC1 (103576364): histone deacetylase Rpd3 isoform X1 [K06067; EC 3.5.1.98]
